Organism: Cucumis sativus L.
Source: MapMan bin assignment (PLAZA 5.0)

Hexose transporter (3):
CsaV3_1G045740, CsaV3_3G020210, CsaV3_6G015250

Hexose transporter (2):
CsaV3_1G034530, CsaV3_4G009300

Inositol transporter (3):
CsaV3_1G004690, CsaV3_4G002850, CsaV3_6G048430

Monosaccharide transporter (3):
CsaV3_6G010070, CsaV3_6G031370, CsaV3_6G047910

Monosaccharide transporter (6):
CsaV3_6G005610, CsaV3_3G014030, CsaV3_3G045190, CsaV3_2G028740, CsaV3_1G039260, CsaV3_6G036960

Monosaccharide transporter (19):
CsaV3_6G038210, CsaV3_3G013470, CsaV3_1G011740, CsaV3_2G010410, CsaV3_1G028560, CsaV3_2G002050, CsaV3_5G006030, CsaV3_1G025550, CsaV3_6G049720, CsaV3_6G039800, CsaV3_5G006040, CsaV3_5G003230, CsaV3_4G004100, CsaV3_3G013460, CsaV3_3G043460, CsaV3_6G049700, CsaV3_4G004110, CsaV3_3G013450, CsaV3_3G013440

Polyol/monosaccharide transporter (13):
CsaV3_1G024230, CsaV3_2G014540, CsaV3_3G005730, CsaV3_6G013040, CsaV3_6G046120, CsaV3_6G049940, CsaV3_7G023320, CsaV3_7G023340, CsaV3_7G023350, CsaV3_7G023360, CsaV3_7G023370, CsaV3_7G023390, CsaV3_7G023400

MapMan bin: Solute transport > carrier-mediated transport > MFS superfamily > SP family
Identifier: 24.2.2.1
Parent bin: Solute transport > carrier-mediated transport > MFS superfamily
Child terms with annotated genes: Solute transport > carrier-mediated transport > MFS superfamily > SP family > hexose transporter (SGB/GlcT) (3); Solute transport > carrier-mediated transport > MFS superfamily > SP family > hexose transporter (VGT) (2); Solute transport > carrier-mediated transport > MFS superfamily > SP family > inositol transporter (INT) (3); Solute transport > carrier-mediated transport > MFS superfamily > SP family > monosaccharide transporter (AZT) (3); Solute transport > carrier-mediated transport > MFS superfamily > SP family > monosaccharide transporter (ERD6) (6); Solute transport > carrier-mediated transport > MFS superfamily > SP family > monosaccharide transporter (STP) (19); Solute transport > carrier-mediated transport > MFS superfamily > SP family > polyol/monosaccharide transporter (PLT) (13)
